Lipoprotein biosynthesis (N-acyl transfer) in Amnibacterium setariae

Class: Protein modification. Proteins placed by automatic annotation (unreviewed entries).

Member: apolipoprotein N-acyltransferase (EC 2.3.1.269). Genes: lnt (D1781_09100, A0A3A1TV59)
  N-terminal S-1,2-diacyl-sn-glyceryl-L-cysteinyl-[lipoprotein] + a glycerophospholipid = N-acyl-S-1,2-diacyl-sn-glyceryl-L-cysteinyl-[lipoprotein] + a 2-acyl-sn-glycero-3-phospholipid + H(+) [RHEA:48228]
